A KEGG organism pathway
Organism: Mustela lutreola (European mink) (Eukaryotes > Animals > Mammals > Carnivora)
Derived from the reference map by orthology, which does not show that the pathway is active here.

Interactions and regulation (reference wiring, genes placed by orthology)
Thromboxane A2 activates TBXA2R.
TBXA2R activates GNA13 and GNAQ.
GNA13 activates ARHGEF1/ARHGEF12.
ARHGEF1/ARHGEF12 activates RHOA/131811641 [RHOA].
RHOA/131811641 [RHOA] activates ROCK1/ROCK2.
ROCK1/ROCK2 activates PPP1CC group (PPP1CC, PPP1CA, PPP1CB, PPP1R12A) by phosphorylation.
PPP1CC group activates 131810837 [MYL12]/131810838 [MYL12]/131824425 [MYL12] by dephosphorylation.
GNAQ activates PLCB1 group (PLCB1, PLCB4, PLCB3, PLCB2).
PLCB1 group activates D-myo-Inositol 1,4,5-trisphosphate and Diacylglycerol.
D-myo-Inositol 1,4,5-trisphosphate activates ITPR1/ITPR2/ITPR3.
Diacylglycerol activates PRKCZ/PRKCI and RASGRP1/RASGRP2.
RASGRP1/RASGRP2 activates RAP1A/RAP1B.
RASGRP1/RASGRP2 indirectly activates PLA2G4A group (PLA2G4A, PLA2G4B, PLA2G4E, PLA2G4D, PLA2G4F).
RAP1A/RAP1B activates APBB1IP.
APBB1IP activates TLN1/TLN2.
TLN1/TLN2 activates ITGA2B/ITGB3.
ITGA2B/ITGB3 activates GNA13.
ITGA2B/ITGB3 binds FGA/FGB/FGG.
GNA13 activates SRC.
SRC activates ARHGAP35 by phosphorylation.
ARHGAP35 inhibits RHOA/131811641 [RHOA].
PLA2G4A group activates Arachidonate.
PRKCZ/PRKCI activates RAP1A/RAP1B.
F2 activates F2R/F2RL3.
F2R/F2RL3 activates GNA13 and GNAQ.
ATP activates P2RX1.
STIM1 indirectly activates ORAI1.
ADP activates P2RX1, P2RY1 and P2RY12.
P2RY1 activates GNAQ.
P2RY12 activates GNAI3/GNAI2/GNAI1.
GNAI3/GNAI2/GNAI1 activates PIK3CG/PIK3R5/PIK3R6.
GNAI3/GNAI2/GNAI1 inhibits ADCY1 group (ADCY1, ADCY2, ADCY3, ADCY4, ADCY5, ADCY6, ADCY7, ADCY8, ADCY9).
ADCY1 group activates 3',5'-Cyclic AMP.
3',5'-Cyclic AMP inhibits ITPR1/ITPR2/ITPR3.
3',5'-Cyclic AMP activates PRKACB/PRKACA.
PRKACB/PRKACA activates VASP by phosphorylation.
VASP activates ACTG1/ACTB.
ACTG1/ACTB activates ITGA2B/ITGB3.
Calcium cation activates MYLK2 group (MYLK2, MYLK3, MYLK, MYLK4) and RASGRP1/RASGRP2.
MYLK2 group activates 131810837 [MYL12]/131810838 [MYL12]/131824425 [MYL12] by phosphorylation.
FERMT3 activates ITGA2B/ITGB3.
COL1A1/COL1A2/COL3A1 activates GP6 and ITGA2/ITGB1.
GP6 binds LYN, FYN and FCER1G.
FCER1G binds SYK.
FCER1G activates PIK3CD group (PIK3CD, PIK3CB, PIK3CA, PIK3R3, PIK3R2, PIK3R1).
PIK3CD group indirectly activates the complex of LCP2 + BTK + PLCG2 and AKT3/AKT2/AKT1.
AKT3/AKT2/AKT1 activates NOS3 by phosphorylation.
NOS3 activates Nitric oxide.
Nitric oxide activates GUCY1A1 group (GUCY1A1, GUCY1A2, GUCY1B1, 131813725 [GUCY1B]).
GUCY1A1 group activates 3',5'-Cyclic GMP.
3',5'-Cyclic GMP activates PRKG1/PRKG2.
PRKG1/PRKG2 activates MAPK13 group (MAPK13, MAPK14, MAPK12, MAPK11).
MAPK13 group activates MAPK1/MAPK3.
MAPK1/MAPK3 indirectly activates PLA2G4A group.
FYN activates FCER1G by phosphorylation.
LYN activates FCER1G by phosphorylation.
ITGA2/ITGB1 activates PIK3CD group.
Prostaglandin I2 activates PTGIR.
PTGIR activates 131807579 [GNAS]/131840487 [GNAS]/131840488 [GNAS].
131807579 [GNAS]/131840487 [GNAS]/131840488 [GNAS] activates ADCY1 group.
Phosphatidylinositol-3,4,5-trisphosphate activates RASGRP1/RASGRP2 and AKT3/AKT2/AKT1.
SYK activates PLCG2.
PLCG2 activates D-myo-Inositol 1,4,5-trisphosphate and Diacylglycerol.
ADAMTS13 inhibits VWF.
VWF activates the complex of GP1BA + GP1BB + GP9 + GP5.
The complex of GP1BA + GP1BB + GP9 + GP5 binds LYN.
The complex of GP1BA + GP1BB + GP9 + GP5 activates PIK3CD group.
PTGS1 activates Prostaglandin H2 and Prostaglandin G2.
TBXAS1 activates Thromboxane A2.

Genes
PTGS1 (131812565): prostaglandin G/H synthase 1 isoform X1 [K00509; EC 1.14.99.1]
MYLK2 (131808024): myosin light chain kinase 2, skeletal/cardiac muscle [K00907; EC 2.7.11.18]
MYLK3 (131817477): myosin light chain kinase 3 isoform X1 [K00907; EC 2.7.11.18]
MYLK (131824634): myosin light chain kinase, smooth muscle isoform X1 [K00907; EC 2.7.11.18]
MYLK4 (131834448): myosin light chain kinase family member 4 isoform X1 [K00907; EC 2.7.11.18]
PIK3CD (131809015): phosphatidylinositol 4,5-bisphosphate 3-kinase catalytic subunit delta isoform isoform X1 [K00922; EC 2.7.1.153]
PIK3CB (131824589): phosphatidylinositol 4,5-bisphosphate 3-kinase catalytic subunit beta isoform isoform X1 [K00922; EC 2.7.1.153]
PIK3CA (131824847): phosphatidylinositol 4,5-bisphosphate 3-kinase catalytic subunit alpha isoform [K00922; EC 2.7.1.153]
F2 (131812146): prothrombin [K01313; EC 3.4.21.5]
TBXAS1 (131829838): thromboxane-A synthase [K01832; EC 5.3.99.5]
PIK3R3 (131810162): phosphatidylinositol 3-kinase regulatory subunit gamma isoform X1 [K02649]
PIK3R2 (131823754): phosphatidylinositol 3-kinase regulatory subunit beta [K02649]
PIK3R1 (131832309): phosphatidylinositol 3-kinase regulatory subunit alpha isoform X1 [K02649]
VWF (131838428): von Willebrand factor [K03900]
FGA (131831541): fibrinogen alpha chain [K03903]
FGB (131831534): fibrinogen beta chain [K03904]
FGG (131831550): fibrinogen gamma chain [K03905]
F2R (131832374): proteinase-activated receptor 1 [K03914]
F2RL3 (131825758): proteinase-activated receptor 4 isoform X1 [K04236]
PTGIR (131817927): prostacyclin receptor [K04263]
TBXA2R (131823293): thromboxane A2 receptor [K04264]
P2RY1 (131824971): P2Y purinoceptor 1 [K04270]
P2RY12 (131824982): P2Y purinoceptor 12 [K04298]
PRKACB (131808844): cAMP-dependent protein kinase catalytic subunit beta isoform X1 [K04345; EC 2.7.11.11]
PRKACA (131823635): cAMP-dependent protein kinase catalytic subunit alpha isoform X1 [K04345; EC 2.7.11.11]
RASGRP1 (131836093): RAS guanyl-releasing protein 1 isoform X1 [K04350]
RAP1A (131810068): ras-related protein Rap-1A [K04353]
MAPK1 (131811758): mitogen-activated protein kinase 1 [K04371; EC 2.7.11.24]
MAPK3 (131820131): mitogen-activated protein kinase 3 [K04371; EC 2.7.11.24]
MAPK13 (131834189): mitogen-activated protein kinase 13 isoform X1 [K04441; EC 2.7.11.24]
MAPK14 (131834191): mitogen-activated protein kinase 14 isoform X1 [K04441; EC 2.7.11.24]
MAPK12 (131839655): mitogen-activated protein kinase 12 isoform X1 [K04441; EC 2.7.11.24]
MAPK11 (131839656): mitogen-activated protein kinase 11 [K04441; EC 2.7.11.24]
AKT3 (131815063): RAC-gamma serine/threonine-protein kinase isoform X1 [K04456; EC 2.7.11.1]
AKT2 (131817507): RAC-beta serine/threonine-protein kinase isoform X1 [K04456; EC 2.7.11.1]
AKT1 (131837056): RAC-alpha serine/threonine-protein kinase [K04456; EC 2.7.11.1]
131811641: transforming protein RhoA-like [K04513]
RHOA (131823928): transforming protein RhoA [K04513]
ROCK1 (131811851): rho-associated protein kinase 1 isoform X1 [K04514; EC 2.7.11.39]
GNAI3 (131810079): guanine nucleotide-binding protein G(i) subunit alpha-3 [K04630]
GNAI2 (131823969): guanine nucleotide-binding protein G(i) subunit alpha-2 [K04630]
GNAI1 (131829305): guanine nucleotide-binding protein G(i) subunit alpha-1 isoform X1 [K04630]
131807579: neuroendocrine secretory protein 55 [K04632]
131840487: LOW QUALITY PROTEIN: guanine nucleotide-binding protein G(s) subunit alpha isoforms XLas-like [K04632]
131840488: guanine nucleotide-binding protein G(s) subunit alpha isoform X1 [K04632]
GNAQ (131812467): guanine nucleotide-binding protein G(q) subunit alpha [K04634]
GNA13 (131815704): guanine nucleotide-binding protein subunit alpha-13 [K04639]
ITPR1 (131824160): inositol 1,4,5-trisphosphate receptor type 1 isoform X1 [K04958]
ITPR2 (131838936): inositol 1,4,5-trisphosphate receptor type 2 [K04959]
ITPR3 (131834230): inositol 1,4,5-trisphosphate receptor type 3 isoform X1 [K04960]
P2RX1 (131816948): P2X purinoceptor 1 [K05215]
ACTG1 (131816144): actin, cytoplasmic 2 [K05692]
ACTB (131820100): actin, cytoplasmic 1 [K05692]
FYN (131833494): tyrosine-protein kinase Fyn isoform X1 [K05703; EC 2.7.10.2]
SRC (131807708): proto-oncogene tyrosine-protein kinase Src isoform X1 [K05704; EC 2.7.10.2]
ITGB1 (131838306): integrin beta-1 [K05719]
ARHGAP35 (131818622): rho GTPase-activating protein 35 [K05732]
LYN (131826820): tyrosine-protein kinase Lyn isoform X1 [K05854; EC 2.7.10.2]
SYK (131813239): tyrosine-protein kinase SYK isoform X1 [K05855; EC 2.7.10.2]
PLCB1 (131808069): 1-phosphatidylinositol 4,5-bisphosphate phosphodiesterase beta-1 isoform X1 [K05858; EC 3.1.4.11]
PLCB4 (131808080): 1-phosphatidylinositol 4,5-bisphosphate phosphodiesterase beta-4 isoform X1 [K05858; EC 3.1.4.11]
PLCB3 (131814631): 1-phosphatidylinositol 4,5-bisphosphate phosphodiesterase beta-3 [K05858; EC 3.1.4.11]
PLCB2 (131836105): 1-phosphatidylinositol 4,5-bisphosphate phosphodiesterase beta-2 isoform X1 [K05858; EC 3.1.4.11]
PLCG2 (131818792): 1-phosphatidylinositol 4,5-bisphosphate phosphodiesterase gamma-2 [K05859; EC 3.1.4.11]
PRKCI (131824877): protein kinase C iota type [K06069; EC 2.7.11.13]
COL1A1 (131816171): collagen alpha-1(I) chain [K06236]
COL1A2 (131829390): collagen alpha-2(I) chain [K06236]
GP5 (131825571): LOW QUALITY PROTEIN: platelet glycoprotein V [K06260]
GP1BA (131816008): platelet glycoprotein Ib alpha chain [K06261]
GP1BB (131811402): platelet glycoprotein Ib beta chain [K06262]
GP9 (131825802): platelet glycoprotein IX [K06263]
GP6 (131818878): platelet glycoprotein VI isoform X1 [K06264]
PPP1CC (131811171): serine/threonine-protein phosphatase PP1-gamma catalytic subunit [K06269; EC 3.1.3.16]
PPP1CA (131816316): serine/threonine-protein phosphatase PP1-alpha catalytic subunit [K06269; EC 3.1.3.16]
PPP1CB (131840593): serine/threonine-protein phosphatase PP1-beta catalytic subunit [K06269; EC 3.1.3.16]
PPP1R12A (131839209): protein phosphatase 1 regulatory subunit 12A isoform X1 [K06270]
TLN1 (131812767): talin-1 isoform X1 [K06271]
TLN2 (131835890): talin-2 isoform X1 [K06271]
VASP (131818796): vasodilator-stimulated phosphoprotein isoform X1 [K06274]
ITGA2B (131816536): integrin alpha-IIb isoform X1 [K06476]
ITGA2 (131831727): integrin alpha-2 [K06481]
ITGB3 (131816001): integrin beta-3 [K06493]
LCP2 (131831899): lymphocyte cytosolic protein 2 [K07361]
BTK (131821271): Bruton agammaglobulinemia tyrosine kinase [K07370; EC 2.7.10.2]
PRKG1 (131828959): cGMP-dependent protein kinase 1 isoform X1 [K07376; EC 2.7.11.12]
ARHGEF12 (131837245): rho guanine nucleotide exchange factor 12 isoform X1 [K07532]
RAP1B (131839131): ras-related protein Rap-1b [K07836]
FCER1G (131814327): high affinity immunoglobulin epsilon receptor subunit gamma [K07983]
ADCY1 (131829179): adenylate cyclase type 1 isoform X1 [K08041; EC 4.6.1.1]
ADCY2 (131831568): adenylate cyclase type 2 isoform X1 [K08042; EC 4.6.1.1]
ADCY3 (131807291): adenylate cyclase type 3 isoform X1 [K08043; EC 4.6.1.1]
ADCY4 (131836404): adenylate cyclase type 4 isoform X1 [K08044; EC 4.6.1.1]
ADCY5 (131824632): adenylate cyclase type 5 isoform X1 [K08045; EC 4.6.1.1]
ADCY6 (131838820): adenylate cyclase type 6 [K08046; EC 4.6.1.1]
ADCY7 (131818734): adenylate cyclase type 7 isoform X1 [K08047; EC 4.6.1.1]
ADCY8 (131826395): adenylate cyclase type 8 isoform X1 [K08048; EC 4.6.1.1]
ADCY9 (131819927): adenylate cyclase type 9 [K08049; EC 4.6.1.1]
SNAP23 (131836173): synaptosomal-associated protein 23 [K08508]
VAMP8 (131840393): vesicle-associated membrane protein 8 [K08512]
ADAMTS13 (131813263): a disintegrin and metalloproteinase with thrombospondin motifs 13 [K08627; EC 3.4.24.87]
GUCY1A1 (131831646): guanylate cyclase soluble subunit alpha-1 [K12318; EC 4.6.1.2]
GUCY1A2 (131835138): guanylate cyclase soluble subunit alpha-2 isoform X1 [K12318; EC 4.6.1.2]
131813725: guanylate cyclase soluble subunit beta [K12319; EC 4.6.1.2]
GUCY1B1 (131831668): guanylate cyclase soluble subunit beta-1 [K12319; EC 4.6.1.2]
ARHGEF1 (131817353): rho guanine nucleotide exchange factor 1 isoform X1 [K12330]
RASGRP2 (131814933): RAS guanyl-releasing protein 2 isoform X1 [K12361]
131810837: myosin regulatory light polypeptide 9 isoform X1 [K12757]
131810838: myosin regulatory light chain 12B [K12757]
131824425: myosin regulatory light chain 12B-like [K12757]
NOS3 (131829935): LOW QUALITY PROTEIN: nitric oxide synthase 3 [K13242; EC 1.14.13.39]
ORAI1 (131811031): calcium release-activated calcium channel protein 1 [K16056]
STIM1 (131808228): stromal interaction molecule 1 isoform X1 [K16059]
PLA2G4A (131814320): cytosolic phospholipase A2 isoform X1 [K16342; EC 3.1.1.4]
PLA2G4B (131836152): cytosolic phospholipase A2 beta [K16342; EC 3.1.1.4]
PLA2G4E (131836157): cytosolic phospholipase A2 epsilon isoform X1 [K16342; EC 3.1.1.4]
PLA2G4D (131836158): cytosolic phospholipase A2 delta [K16342; EC 3.1.1.4]
PLA2G4F (131836160): cytosolic phospholipase A2 zeta [K16342; EC 3.1.1.4]
FERMT3 (131814548): fermitin family homolog 3 [K17084]
ROCK2 (131807367): rho-associated protein kinase 2 [K17388; EC 2.7.11.39]
APBB1IP (131838141): amyloid beta A4 precursor protein-binding family B member 1-interacting protein [K17704]
PRKCZ (131808860): protein kinase C zeta type isoform X1 [K18952; EC 2.7.11.13]
PRKG2 (131819346): cGMP-dependent protein kinase 2 isoform X1 [K19477; EC 2.7.11.12]
COL3A1 (131827678): collagen alpha-1(III) chain [K19720]
PIK3CG (131829247): phosphatidylinositol 4,5-bisphosphate 3-kinase catalytic subunit gamma isoform isoform X1 [K21289; EC 2.7.1.153]
PIK3R5 (131815847): phosphoinositide 3-kinase regulatory subunit 5 isoform X1 [K21290]
PIK3R6 (131816268): phosphoinositide 3-kinase regulatory subunit 6 isoform X1 [K21290]

This pathway is Platelet activation - Mustela lutreola (European mink).
KEGG pathway mlk04611
Class: Organismal Systems > Immune system

Platelets play a key and beneficial role for primary hemostasis on the disruption of the integrity of vessel wall. Platelet adhesion and activation at sites of vascular wall injury is initiated by adhesion to adhesive macromolecules, such as collagen and von Willebrand factor (vWF), or by soluble platelet agonists, such as ADP, thrombin, and thromboxane A2. Different receptors are stimulated by various agonists, almost converging in increasing intracellular Ca2+ concentration that stimulate platelet shape change and granule secretion and ultimately induce the "inside-out" signaling process leading to activation of the ligand-binding function of integrin alpha IIb beta 3. Binding of alpha IIb beta 3 to its ligands, mainly fibrinogen, mediates platelet adhesion and aggregation and triggers "outside-in" signaling, resulting in platelet spreading, additional granule secretion, stabilization of platelet adhesion and aggregation, and clot retraction.
